# Folate biosynthesis - Ectopseudomonas composti ODT-54
KEGG pathway ecop00790
Organism: Ectopseudomonas composti ODT-54
Projected from a reference pathway through KEGG orthologs, so not all of it need apply to this organism.
Only part of this genome's gene assignments is listed here.
Class: Metabolism > Metabolism of cofactors and vitamins

## Reactions
  7,8-Dihydroneopterin => 6-(Hydroxymethyl)-7,8-dihydropterin. 7,8-Dihydroneopterin <=> Glycolaldehyde + 6-(Hydroxymethyl)-7,8-dihydropterin (R03504, EC 4.1.2.25). Catalysed by 7,8-dihydroneopterin aldolase/epimerase/oxygenase: folB (L0Y47_22770).
  6-(Hydroxymethyl)-7,8-dihydropterin => 6-Hydroxymethyl-7,8-dihydropterin diphosphate. ATP + 6-(Hydroxymethyl)-7,8-dihydropterin <=> AMP + 6-Hydroxymethyl-7,8-dihydropterin diphosphate (R03503, EC 2.7.6.3). Catalysed by 2-amino-4-hydroxy-6-hydroxymethyldihydropteridine diphosphokinase: folK (L0Y47_22765).
  6-(Hydroxymethyl)-7,8-dihydropterin => Dihydropteroate. 6-(Hydroxymethyl)-7,8-dihydropterin + 4-Aminobenzoate <=> Dihydropteroate + H2O (R03066, EC 2.5.1.15). Catalysed by dihydropteroate synthase: folP (L0Y47_20210).
  6-Hydroxymethyl-7,8-dihydropterin diphosphate => Dihydropteroate. 6-Hydroxymethyl-7,8-dihydropterin diphosphate + 4-Aminobenzoate <=> Diphosphate + Dihydropteroate (R03067, EC 2.5.1.15). Catalysed by dihydropteroate synthase: folP.
  GTP => 2,5-Diamino-6-(5-phospho-D-ribosylamino)pyrimidin-4(3H)-one. GTP + 4 H2O <=> Formate + 2,5-Diamino-6-(5-phospho-D-ribosylamino)pyrimidin-4(3H)-one + 2 Orthophosphate (R00425, EC 3.5.4.25). Catalysed by GTP cyclohydrolase II: ribA (L0Y47_22075); 3,4-dihydroxy 2-butanone 4-phosphate synthase / GTP cyclohydrolase II: ribB (L0Y47_22110).
  7,8-Dihydroneopterin 3'-triphosphate => 6-Carboxy-5,6,7,8-tetrahydropterin. 7,8-Dihydroneopterin 3'-triphosphate + H2O <=> 6-Carboxy-5,6,7,8-tetrahydropterin + Acetaldehyde + Triphosphate (R09959, EC 4.1.2.50). Catalysed by 6-pyruvoyltetrahydropterin/6-carboxytetrahydropterin synthase: queD (L0Y47_13985).
  7-Carboxy-7-carbaguanine => 7-Cyano-7-carbaguanine. 2 ATP + Ammonia + 7-Carboxy-7-carbaguanine <=> 2 AMP + 2 Diphosphate + 7-Cyano-7-carbaguanine (R09978, EC 6.3.4.20). Catalysed by 7-cyano-7-deazaguanine synthase: queC (L0Y47_06830).
  7,8-Dihydroneopterin 3'-triphosphate => 6-Pyruvoyltetrahydropterin. 7,8-Dihydroneopterin 3'-triphosphate <=> 6-Pyruvoyltetrahydropterin + Triphosphate (R04286, EC 4.2.3.12). Catalysed by 6-pyruvoyltetrahydropterin/6-carboxytetrahydropterin synthase: queD.
  (8S)-3',8-Cyclo-7,8-dihydroguanosine 5'-triphosphate => Precursor Z. (8S)-3',8-Cyclo-7,8-dihydroguanosine 5'-triphosphate + H2O <=> Precursor Z + Diphosphate (R11372, EC 4.6.1.17). Catalysed by cyclic pyranopterin monophosphate synthase: moaC (L0Y47_05495).
  Precursor Z => Molybdopterin. Precursor Z + 2 Thiocarboxy-[sulfur-carrier protein] <=> Molybdopterin + 2 Sulfur-carrier protein (R09395, EC 2.8.1.12). Catalysed by molybdopterin synthase catalytic subunit: moaE (L0Y47_05505).
  Molybdopterin => Adenylated molybdopterin. ATP + Molybdopterin <=> Diphosphate + Adenylated molybdopterin (R09726, EC 2.7.7.75). Catalysed by molybdopterin adenylyltransferase: moaB (L0Y47_09550).
  7,8-Dihydroneopterin 3'-triphosphate <=> 7,8-Dihydromonapterin 3'-triphosphate (R11082, EC 5.1.99.7). Catalysed by D-erythro-7,8-dihydroneopterin triphosphate epimerase: folX (L0Y47_17990).
  7,8-Dihydroneopterin => 7,8-Dihydroxanthopterin. 7,8-Dihydroneopterin + Oxygen <=> 7,8-Dihydroxanthopterin + Formate + Glycolaldehyde (R11037, EC 1.13.11.81). Catalysed by 7,8-dihydroneopterin aldolase/epimerase/oxygenase: folB.
  7,8-Dihydroneopterin <=> 7,8-Dihydromonapterin (R11073, EC 5.1.99.8). Catalysed by 7,8-dihydroneopterin aldolase/epimerase/oxygenase: folB.
  Chorismate => 4-Amino-4-deoxychorismate. Chorismate + L-Glutamine <=> 4-Amino-4-deoxychorismate + L-Glutamate (R01716, EC 2.6.1.85). Catalysed by para-aminobenzoate synthetase component I: pabB (L0Y47_13480).

## Modules complete in this genome
  PreQ1 biosynthesis, GTP => 7-Aminomethyl-7-deazaguanine (M00988)
